# African trypanosomiasis - Pteronotus mesoamericanus (Parnell's mustached bat)
KEGG pathway ppam05143
Organism: Pteronotus mesoamericanus (Parnell's mustached bat) (Eukaryotes > Animals > Mammals > Chiroptera)
Genes are placed on KEGG's reference pathway by orthology. The organism may not use every step.
Class: Human Diseases > Infectious disease: parasitic

Trypanosoma brucei, the parasite responsible for African trypanosomiasis (sleeping sickness), are spread by the tsetse fly in sub-Saharan Africa. The parasites are able to pass through the blood-brain barrier and cause neurological damage by inducing cytokines like TNF alpha, IFN gamma, and IL1. These cytokines and other metabolites such as nitric oxide and somnogenic prostaglandin D2 disturb circadian rhythms in patients with African trypanosomiasis.

Interactions and regulation (reference wiring, genes placed by orthology)
* TNF induces expression of VCAM1, SELE and ICAM1.
* FASLG activates FAS by binding.
* TLR9 activates MYD88.
* THOP1 inhibits 129079861 [KNG]/129079863 [KNG].
* IFNG induces expression of ICAM1 and IDO1/IDO2.
* F2RL1 activates 129078244 [GNAQ].
* 129078244 [GNAQ] indirectly activates PLCB2 group (PLCB2, PLCB3, PLCB4, PLCB1).
* PLCB2 group indirectly activates PRKCA/PRKCB/PRKCG via Calcium cation.

Genes
* IDO1 (129064645): indoleamine 2,3-dioxygenase [K00463; EC 1.13.11.52]
* IDO2 (129064680): indoleamine 2,3-dioxygenase [K00463; EC 1.13.11.52]
* THOP1 (129081319): thimet oligopeptidase isoform X1 [K01392; EC 3.4.24.15]
* PRKCA (129070225): protein kinase C alpha type [K02677; EC 2.7.11.13]
* TNF (129066972): tumor necrosis factor [K03156]
* 129079861: kininogen-2-like isoform X1 [K03898]
* 129079863: kininogen-1-like isoform X1 [K03898]
* F2RL1 (129074450): proteinase-activated receptor 2 [K04234]
* FASLG (129081899): tumor necrosis factor ligand superfamily member 6 [K04389]
* FAS (129069755): tumor necrosis factor receptor superfamily member 6 [K04390]
* IL1B (129072126): interleukin-1 beta [K04519]
* 129078244: guanine nucleotide-binding protein G(q) subunit alpha [K04634]
* IFNG (129076046): interferon gamma [K04687]
* MYD88 (129088050): myeloid differentiation primary response protein MyD88 [K04729]
* IL6 (129063428): interleukin-6 [K05405]
* IL12A (129073129): LOW QUALITY PROTEIN: interleukin-12 subunit alpha [K05406]
* IL12B (129066360): interleukin-12 subunit beta [K05425]
* IL10 (129062079): interleukin-10 [K05443]
* IL18 (129085975): interleukin-18 isoform X1 [K05482]
* PLCB2 (129064066): 1-phosphatidylinositol 4,5-bisphosphate phosphodiesterase beta-2 [K05858; EC 3.1.4.11]
* PLCB3 (129068613): 1-phosphatidylinositol 4,5-bisphosphate phosphodiesterase beta-3 [K05858; EC 3.1.4.11]
* PLCB4 (129070855): 1-phosphatidylinositol 4,5-bisphosphate phosphodiesterase beta-4 isoform X1 [K05858; EC 3.1.4.11]
* PLCB1 (129070857): 1-phosphatidylinositol 4,5-bisphosphate phosphodiesterase beta-1 isoform X1 [K05858; EC 3.1.4.11]
* LAMA4 (129067709): laminin subunit alpha-4 isoform X1 [K06241]
* ICAM1 (129061417): intercellular adhesion molecule 1 isoform X1 [K06490]
* SELE (129081902): E-selectin [K06494]
* VCAM1 (129063676): vascular cell adhesion protein 1 isoform X1 [K06527]
* 129064951: immunoglobulin heavy chain [K06856]
* APOA1 (129086040): apolipoprotein A-I [K08757]
* TLR9 (129087671): toll-like receptor 9 [K10161]
* NPPA (129075595): natriuretic peptides A [K12334]
* 129081260: hemoglobin subunit alpha-4 [K13822]
* 129081261: hemoglobin subunit alpha-4 [K13822]
* PRKCB (129076731): protein kinase C beta type isoform X1 [K19662; EC 2.7.11.13]
* PRKCG (129081586): protein kinase C gamma type isoform X1 [K19663; EC 2.7.11.13]
